MapMan bin: RNA biosynthesis > RNA polymerase II-dependent transcription > MEDIATOR transcription co-activator complex > middle module > MED10 component
Species: Arabidopsis thaliana
Database: MapMan bin assignment (Mercator4 X4, Ensembl Plants 39)
Identifier: 15.3.6.2.4
Parent bin: RNA biosynthesis > RNA polymerase II-dependent transcription > MEDIATOR transcription co-activator complex > middle module

Genes assigned to this bin (2):
- AT1G26665 (Mediator complex, subunit Med10)
- MED10A (Mediator complex, subunit Med10)
